Histidine metabolism in Desulfospira joergensenii DSM 10085
Subsystem of EMBL GEMs Desulfospira joergensenii DSM 10085, a genome-scale metabolic model of Desulfospira joergensenii DSM 10085. It holds 14 reactions and 17 genes.
The model file names no subsystems; reactions are grouped by the subsystem or pathway that their identifiers have in BiGG, VMH, KEGG or MetaCyc, so a group may be only a fragment of its pathway.

1. Allantoate amidinohydrolase  reversible (ALLTAHr), EC 3.5.3.4
   Allantoate + H2O ⇌ (-)-Ureidoglycolate + Urea  (cytosol)

2. Histidinol-phosphatase (HISTP), EC 3.1.3.15
   H2O + L-Histidinol phosphate → L-Histidinol + Phosphate  (cytosol)
   Genes: WP_022664477.1 or WP_022666243.1 or WP_022668790.1 or WP_027362882.1

3. Histidinol dehydrogenase (HISTD), EC 1.1.1.23
   H2O + L-Histidinol + 2 NAD+ → 3 H+ + L-Histidine + 2 NADH  (cytosol)
   Genes: WP_027362712.1

4. Histidase r (HISDr), EC 4.3.1.3
   L-Histidine → Ammonium + Urocanate  (cytosol)
   Genes: WP_022664059.1 or WP_022664135.1

5. Urocanase (URCN), EC 4.2.1.49
   H2O + Urocanate → 4-Imidazolone-5-propanoate  (cytosol)
   Genes: WP_022664985.1

6. Imidazolonepropionase (IZPN), EC 3.5.2.7
   H2O + 4-Imidazolone-5-propanoate → H+ + N-Formimidoyl-L-glutamate  (cytosol)
   Genes: WP_022663852.1 or WP_051148538.1

7. N-Formyl-L-glutamate amidohydrolase (NFORGLUAH), EC 3.5.1.68
   H2O + N-Formyl-L-glutamate → Formate + L-Glutamate + 2 H+  (cytosol)

8. Phosphoribosylpyrophosphate synthetase (PRPPS), EC 2.7.6.1
   ATP + Alpha-D-Ribose 5-phosphate ⇌ AMP + H+ + 5-Phospho-alpha-D-ribose 1-diphosphate  (cytosol)
   Genes: WP_022664439.1 or WP_033398430.1

9. ATP phosphoribosyltransferase (ATPPRT), EC 2.4.2.17
   ATP + 5-Phospho-alpha-D-ribose 1-diphosphate → Diphosphate + 1-(5-Phosphoribosyl)-ATP  (cytosol)
   Genes: WP_022664794.1

10. Phosphoribosyl-ATP pyrophosphatase (PRATPP), EC 3.6.1.31
   H2O + 1-(5-Phosphoribosyl)-ATP → H+ + Diphosphate + 1-(5-Phosphoribosyl)-AMP  (cytosol)
   Genes: WP_022664795.1

11. Phosphoribosyl-AMP cyclohydrolase (PRAMPC), EC 3.5.4.19
   H2O + 1-(5-Phosphoribosyl)-AMP → 1-(5-Phosphoribosyl)-5-[(5-phosphoribosylamino)methylideneamino]imidazole-4-carboxamide  (cytosol)
   Genes: WP_022664795.1

12. 1-(5-phosphoribosyl)-5-[(5-phosphoribosylamino)methylideneamino)imidazole-4-carboxamide isomerase (PRMICI), EC 5.3.1.16
   1-(5-Phosphoribosyl)-5-[(5-phosphoribosylamino)methylideneamino]imidazole-4-carboxamide ⇌ 5-[(5-phospho-1-deoxyribulos-1-ylamino)methylideneamino]-1-(5-phosphoribosyl)imidazole-4-carboxamide  (cytosol)
   Genes: WP_022668405.1

13. Imidazole-glycerol-3-phosphate synthase (IG3PS), EC 4.1.3.-
   L-Glutamine + 5-[(5-phospho-1-deoxyribulos-1-ylamino)methylideneamino]-1-(5-phosphoribosyl)imidazole-4-carboxamide → 5-Amino-1-(5-Phospho-D-ribosyl)imidazole-4-carboxamide + D-erythro-1-(Imidazol-4-yl)glycerol 3-phosphate + L-Glutamate + H+  (cytosol)
   Genes: WP_022666465.1

14. Imidazoleglycerol-phosphate dehydratase (IGPDH), EC 4.2.1.19
   D-erythro-1-(Imidazol-4-yl)glycerol 3-phosphate → H2O + 3-(Imidazol-4-yl)-2-oxopropyl phosphate  (cytosol)
   Genes: WP_022668404.1